L-tryptophan degradation via kynurenine pathway in Aliishimia ponticola

Class: Amino-acid degradation. Proteins placed by automatic annotation (unreviewed entries).

Sub-pathway: L-kynurenine from L-tryptophan
Step 1 of 2: tryptophan 2,3-dioxygenase (EC 1.13.11.11). Genes: kynA (E4Z66_03220, A0A4S4NI86)
  L-tryptophan + O2 = N-formyl-L-kynurenine [RHEA:24536]
